Cobalamine/B12 biosynthesis in Frateuria aurantia DSM 6220

Genome GCF_000242255.2 (Gammaproteobacteria); 19 of 24 orthologous groups present.

- CysG, Uroporphyrinogen-III C-methyltransferase (COG0007; EC 2.1.1.107): FRAAU_RS14460 (WP_041271198.1, 482 aa)
  uroporphyrinogen III + 2 S-adenosyl-L-methionine = precorrin-2 + 2 S-adenosyl-L-homocysteine + H(+)
- CobF, Precorrin-2 methylase (COG2243; EC 2.1.1.130): FRAAU_RS06355 (WP_014402731.1, 244 aa), FRAAU_RS07930 (WP_014403026.1, 255 aa)
  precorrin-2 + S-adenosyl-L-methionine = precorrin-3A + S-adenosyl-L-homocysteine + H(+)
- CobJ, Precorrin-3B methylase (COG1010; EC 2.1.1.131): FRAAU_RS06350 (WP_014402730.1, 577 aa)
  precorrin-3B + S-adenosyl-L-methionine = precorrin-4 + S-adenosyl-L-homocysteine + 3 H(+)
- CobM, Precorrin-4 methylase (COG2875; EC 2.1.1.133;EC 2.1.1.271): FRAAU_RS06385 (WP_014402737.1, 239 aa)
  precorrin-4 + S-adenosyl-L-methionine = precorrin-5 + S-adenosyl-L-homocysteine; Co-precorrin-4 + S-adenosyl-L-methionine = Co-precorrin-5A + S-adenosyl-L-homocysteine + H(+)
- CobK, Precorrin-6x reductase (COG2099; EC 1.3.1.54): FRAAU_RS06380 (WP_014402736.1, 237 aa)
  precorrin-6B + NADP(+) = precorrin-6A + NADPH + 2 H(+)
- CobL, Precorrin-6B methylase 1 (COG2241; EC 2.1.1.132): FRAAU_RS06370 (WP_014402734.1, 414 aa)
  precorrin-6B + 2 S-adenosyl-L-methionine = precorrin-8X + 2 S-adenosyl-L-homocysteine + CO2 + 3 H(+)
- CobL, Precorrin-6B methylase 2 (COG2242; EC 2.1.1.132): FRAAU_RS06370 (WP_014402734.1, 414 aa)
  precorrin-6B + 2 S-adenosyl-L-methionine = precorrin-8X + 2 S-adenosyl-L-homocysteine + CO2 + 3 H(+)
- CobH, Precorrin-8X methylmutase CbiC/CobH (COG2082; EC 5.4.99.61): FRAAU_RS06360 (WP_014402732.1, 208 aa)
  precorrin-8X + 3 H(+) = hydrogenobyrinate
- CobB, Cobyrinic acid a,c-diamide synthase (COG1797; EC 6.3.5.9;EC6.3.5.11): FRAAU_RS06430 (WP_014402746.1, 432 aa)
  hydrogenobyrinate + 2 L-glutamine + 2 ATP + 2 H2O = hydrogenobyrinate a,c-diamide + 2 L-glutamate + 2 ADP + 2 phosphate + 2 H(+); cob(II)yrinate + 2 L-glutamine + 2 ATP + 2 H2O = cob(II)yrinate a,c diamide + 2 L-glutamate + 2 ADP + 2 phosphate + 2 H(+)
- CobN, Cobalamin biosynthesis protein CobN, Mg-chelatase (COG1429; EC 6.6.1.2): FRAAU_RS06335 (WP_014402727.1, 1263 aa)
  hydrogenobyrinate a,c-diamide + Co(2+) + ATP + H2O = cob(II)yrinate a,c diamide + ADP + phosphate + 5 H(+)
- BtuR, ATP:corrinoid adenosyltransferase (COG2109; EC 2.5.1.17): FRAAU_RS06435 (WP_014402747.1, 200 aa)
  (1) 2 cob(II)alamin + reduced [electron-transfer flavoprotein] + 2 ATP = 2 adenosylcob(III)alamin + 2 triphosphate + oxidized [electron-transfer flavoprotein] + 3 H(+). (2) 2 cob(II)yrinate a,c diamide + reduced [electron-transfer flavoprotein] + 2 ATP = 2 adenosylcob(III)yrinate a,c-diamide + 2 triphosphate + oxidized [electron-transfer flavoprotein] + 3 H(+)
- PduO, Cob(II)alamin adenosyltransferase (COG2096; EC 2.5.1.17): FRAAU_RS01905 (WP_014401882.1, 187 aa)
  (1) 2 cob(II)alamin + reduced [electron-transfer flavoprotein] + 2 ATP = 2 adenosylcob(III)alamin + 2 triphosphate + oxidized [electron-transfer flavoprotein] + 3 H(+). (2) 2 cob(II)yrinate a,c diamide + reduced [electron-transfer flavoprotein] + 2 ATP = 2 adenosylcob(III)yrinate a,c-diamide + 2 triphosphate + oxidized [electron-transfer flavoprotein] + 3 H(+)
- CobQ, Cobyric acid synthase (COG1492; EC 6.3.5.10): FRAAU_RS06400 (WP_014402740.1, 488 aa)
  adenosylcob(III)yrinate a,c-diamide + 4 L-glutamine + 4 ATP + 4 H2O = adenosylcob(III)yrate + 4 L-glutamate + 4 ADP + 4 phosphate + 4 H(+)
- CbiB, Cobalamin biosynthesis protein CobD/CbiB (COG1270; EC 6.3.1.10): FRAAU_RS06390 (WP_014402738.1, 309 aa)
  (1) (R)-1-aminopropan-2-yl phosphate + adenosylcob(III)yrate + ATP = adenosylcob(III)inamide phosphate + ADP + phosphate + H(+). (2) (R)-1-aminopropan-2-ol + adenosylcob(III)yrate + ATP = adenosylcob(III)inamide + ADP + phosphate + H(+)
- CobU, Adenosyl cobinamide kinase/adenosyl cobinamide phosphate guanylyltransferase (COG2087; EC 2.7.7.62;EC 2.7.1.156): FRAAU_RS06405 (WP_014402741.1, 174 aa)
  adenosylcob(III)inamide phosphate + GTP + H(+) = adenosylcob(III)inamide-GDP + diphosphate; (1) adenosylcob(III)inamide + GTP = adenosylcob(III)inamide phosphate + GDP + H(+). (2) adenosylcob(III)inamide + ATP = adenosylcob(III)inamide phosphate + ADP + H(+)
- CobS, Cobalamin synthase CobS (adenosylcobinamide-GDP ribazoletransferase) (COG0368; EC 2.7.8.26): FRAAU_RS06420 (WP_014402744.1, 243 aa)
  (1) alpha-ribazole + adenosylcob(III)inamide-GDP = adenosylcob(III)alamin + GMP + H(+). (2) alpha-ribazole 5'-phosphate + adenosylcob(III)inamide-GDP = adenosylcob(III)alamin 5'-phosphate + GMP + H(+)
- CbiG, Cobalt-precorrin 5A hydrolase (COG2073; EC 3.7.1.12): FRAAU_RS06350 (WP_014402730.1, 577 aa), FRAAU_RS06440 (WP_014402748.1, 162 aa)
  Co-precorrin-5A + H2O = Co-precorrin-5B + acetaldehyde + H(+)
- CbiD, Cobalt-precorrin-5B methyltransferase (COG1903; EC 2.1.1.195): FRAAU_RS06375 (WP_014402735.1, 362 aa)
  Co-precorrin-5B + S-adenosyl-L-methionine = Co-precorrin-6A + S-adenosyl-L-homocysteine
- CobT, NaMN:DMB phosphoribosyltransferase (COG2038; EC 2.4.2.21): FRAAU_RS06410 (WP_014402742.1, 347 aa)
  5,6-dimethylbenzimidazole + nicotinate beta-D-ribonucleotide = alpha-ribazole 5'-phosphate + nicotinate + H(+)
Not found in this genome: CobT2 (COG4547), CobY (COG2266), CbiK (COG4822), SirB (COG2138), CbiZ (COG1865)
